MapMan bin: Protein translocation > chloroplast > inner envelope Sec2 post-import insertion system > component SecE2
Species: Triticum aestivum
Database: MapMan bin assignment (PLAZA 5.0)
Identifier: 23.1.4.3
Parent bin: Protein translocation > chloroplast > inner envelope Sec2 post-import insertion system

Genes assigned to this bin (3):
- LOC123103930 (uncharacterized LOC123103930)
- LOC123121701 (uncharacterized LOC123121701)
- LOC123112160 (uncharacterized LOC123112160)
